# ABC transporters - Tenuifilum thalassicum
KEGG pathway ttz02010
Organism: Tenuifilum thalassicum (Prokaryotes > Bacteria > Bacteroidota > Tenuifilum)
Genes are placed on KEGG's reference pathway by orthology. The organism may not use every step.
Class: Environmental Information Processing > Membrane transport

Interactions and regulation (reference wiring, genes placed by orthology)
* Key: -> activation, -| inhibition, => induced expression, =| repressed expression, --- binding, -+- dissociation, ..> indirect effect, -/- lost interaction, ... state change.
* Molybdate/Tungstate is linked to the complex of FHG85_09680 [wtpC] + FHG85_09685 [wtpB] + FHG85_09690 [wtpA] (relation type not given)
* Lipoprotein is linked to the complex of FHG85_10930 [lolD] + FHG85_00665 [lolC_E_F]/FHG85_08525 [lolC_E_F] (relation type not given)
* Lipopolysaccharide is linked to the complex of lptB + FHG85_10790 [lptG] + FHG85_09905 [lptF] (relation type not given)
* Phospholipid is linked to the complex of FHG85_00895 [mlaF] + FHG85_00900 [mlaE] + FHG85_05520 [mlaD] (relation type not given)
* Zinc cation is linked to the complex of FHG85_00280 [znuC] + FHG85_00285 [znuB] + FHG85_00275 [znuA] (relation type not given)

Genes
* FHG85_09690: extracellular solute-binding protein [K15495]
* FHG85_09685: ABC transporter permease subunit [K15496]
* FHG85_09680: ATP-binding cassette domain-containing protein [K15497; EC 7.3.2.5, 7.3.2.6]
* FHG85_05520: MCE family protein [K02067]
* FHG85_00900: ABC transporter permease [K02066]
* FHG85_00895: ATP-binding cassette domain-containing protein [K02065]
* FHG85_00275: zinc ABC transporter substrate-binding protein [K09815]
* FHG85_00285: metal ABC transporter permease [K09816]
* FHG85_00280: ABC transporter ATP-binding protein [K09817; EC 7.2.2.20]
* FHG85_00665: ABC transporter permease [K09808]
* FHG85_08525: ABC transporter permease [K09808]
* FHG85_10930: ABC transporter ATP-binding protein [K09810; EC 7.6.2.-]
* FHG85_09905: YjgP/YjgQ family permease [K07091]
* FHG85_10790: YjgP/YjgQ family permease [K11720]
* lptB (FHG85_01785): LPS export ABC transporter ATP-binding protein [K06861; EC 7.5.2.5]
* FHG85_11860: FtsX-like permease family protein [K09811]
* FHG85_09215: ATP-binding cassette domain-containing protein [K09812]
* FHG85_07745: ABC transporter ATP-binding protein [K11085; EC 7.5.2.6]
* FHG85_00935: peptidase domain-containing ABC transporter [K20344]
